Arabinogalactan biosynthesis - Mycobacterium - Actinomyces naeslundii
KEGG pathway ane00572
Organism: Actinomyces naeslundii (Prokaryotes > Bacteria > Actinomycetota > Actinomyces)
Derived from the reference map by orthology, which does not show that the pathway is active here.
Class: Metabolism > Glycan biosynthesis and metabolism

## Reactions
- Decaprenol phosphate + UDP-N-acetyl-D-glucosamine => GlcNAc-pyrophosphoryldecaprenol. UDP-N-acetyl-D-glucosamine + Decaprenol phosphate <=> UMP + GlcNAc-pyrophosphoryldecaprenol (R12075, EC 2.7.8.35). Catalysed by UDP-GlcNAc:undecaprenyl-phosphate/decaprenyl-phosphate GlcNAc-1-phosphate transferase: rfe (ATCC27039_03240).
- GlcNAc-pyrophosphoryldecaprenol + dTDP-L-rhamnose => Rhamnosyl-N-acetyl-glucosaminyl-decaprenyl diphosphate. dTDP-L-rhamnose + GlcNAc-pyrophosphoryldecaprenol <=> dTDP + Rhamnosyl-N-acetyl-glucosaminyl-decaprenyl diphosphate (R12077, EC 2.4.1.289). Catalysed by N-acetylglucosaminyl-diphospho-decaprenol L-rhamnosyltransferase: wbbL (ATCC27039_16580), ATCC27039_26760.
